Target: Vnn1
Organism: Rattus norvegicus (translated from human by orthology)
Evidence: text mining, prediction, high-throughput screens or automatic expansion of pathway diagrams; not curated as such by hand
Identifier: F7FPD6

Text-mined or predicted regulation:
1. Hnf4a induces transcription of Vnn1 [ExTRI, PAZAR, DoRothEA confidence D; PMID 24550194]
2. Transcription factors without a cited paper, each regulates transcription of Vnn1: A0A8I5ZMQ8, Gata2, Tal1 [PAZAR, DoRothEA confidence D]; Spi1 [ARACNe-GTEx, PAZAR, DoRothEA confidence D]